Fatty acid biosynthesis in Actinidia chinensis var. chinensis

Class: Lipid metabolism. Proteins placed by automatic annotation (unreviewed entries).

Member: beta-ketoacyl-[acyl-carrier-protein] synthase III (EC 2.3.1.180). Genes: CEY00_Acc28915 (A0A2R6PIV0), CEY00_Acc19907 (A0A2R6Q893), CEY00_Acc15787 (A0A2R6QNL3)
  malonyl-[ACP] + acetyl-CoA + H(+) = 3-oxobutanoyl-[ACP] + CO2 + CoA [RHEA:12080]
Member: 3-oxoacyl-[acyl-carrier-protein] reductase (EC 1.1.1.100). Genes: CEY00_Acc32766 (A0A2R6P3C7), CEY00_Acc18047 (A0A2R6QGE1), CEY00_Acc14267 (A0A2R6QRE4), CEY00_Acc08233 (A0A2R6REE4)
  a (3R)-hydroxyacyl-[ACP] + NADP(+) = a 3-oxoacyl-[ACP] + NADPH + H(+) [RHEA:17397]
Member: very-long-chain 3-oxoacyl-CoA synthase (EC 2.3.1.199). Genes: CEY00_Acc32912 (A0A2R6P3T3), CEY00_Acc33096 (A0A2R6P4A2), CEY00_Acc32286 (A0A2R6P7N9), CEY00_Acc31303 (A0A2R6PB75), CEY00_Acc30220 (A0A2R6PF56), CEY00_Acc28511 (A0A2R6PH33), CEY00_Acc29164 (A0A2R6PIW3), CEY00_Acc27375 (A0A2R6PKD8), CEY00_Acc25898 (A0A2R6PQ93), CEY00_Acc22506 (A0A2R6Q2P5), CEY00_Acc22708 (A0A2R6Q3C2), CEY00_Acc19735 (A0A2R6Q7L4), CEY00_Acc14966 (A0A2R6QTD3), CEY00_Acc11988 (A0A2R6QXS7), CEY00_Acc12224 (A0A2R6QYG8), CEY00_Acc12475 (A0A2R6QZH4), CEY00_Acc11274 (A0A2R6R1V8), CEY00_Acc11619 (A0A2R6R2R8), CEY00_Acc11837 (A0A2R6R3L2), CEY00_Acc08330 (A0A2R6R7I7), CEY00_Acc06721 (A0A2R6RGM9), CEY00_Acc04634 (A0A2R6RMT4), CEY00_Acc02715 (A0A2R6RQW7), CEY00_Acc04003 (A0A2R6RU93), CEY00_Acc04224 (A0A2R6RUY2), CEY00_Acc01667 (A0A2R6RX11), CEY00_Acc00860 (A0A2R6S252)
  a very-long-chain acyl-CoA + malonyl-CoA + H(+) = a very-long-chain 3-oxoacyl-CoA + CO2 + CoA [RHEA:32727]
Member: very-long-chain (3R)-3-hydroxyacyl-CoA dehydratase (EC 4.2.1.134). Genes: CEY00_Acc32295 (A0A2R6P7P7), CEY00_Acc10521 (A0A2R6R659), CEY00_Acc01186 (A0A2R6S311)
  a very-long-chain (3R)-3-hydroxyacyl-CoA = a very-long-chain (2E)-enoyl-CoA + H2O [RHEA:45812]
Other members. Genes: CEY00_Acc27526 (A0A2R6PKS4), CEY00_Acc21909 (A0A2R6PRW3), CEY00_Acc26667 (A0A2R6PU55), CEY00_Acc24710 (A0A2R6PWH5), CEY00_Acc02912 (A0A2R6RRG6)
